A KEGG organism pathway
Organism: Montipora capricornis (leaf plate montipora) (Eukaryotes > Animals > other Eumetazoa > Cnidarians)
Derived from the reference map by orthology, which does not show that the pathway is active here.

[Reaction sequence 1]
Step 1: alpha-D-Glucose => alpha-D-Glucose 6-phosphate. ATP + alpha-D-Glucose <=> ADP + alpha-D-Glucose 6-phosphate (R01786, EC 2.7.1.1). Catalysed by hexokinase: 138044115. Alternatively: alpha-D-Glucose + ADP <=> alpha-D-Glucose 6-phosphate + AMP (R09085, EC 2.7.1.147). Catalysed by ADP-dependent glucokinase: 138059209, 138060373.
Step 2: alpha-D-Glucose 6-phosphate <=> D-Fructose 6-phosphate (R13199, EC 5.3.1.9). Catalysed by glucose-6-phosphate isomerase: 138018534.
Step 3: D-Fructose 6-phosphate => D-Fructose 1,6-bisphosphate. ATP + D-Fructose 6-phosphate <=> ADP + D-Fructose 1,6-bisphosphate (R00756, EC 2.7.1.11). Catalysed by 6-phosphofructokinase 1: 138032544.
Step 4: D-Fructose 1,6-bisphosphate <=> Glycerone phosphate + D-Glyceraldehyde 3-phosphate (R01068, EC 4.1.2.13). Catalysed by fructose-bisphosphate aldolase, class I: 138045941.
Step 5: Glycerone phosphate <=> D-Glyceraldehyde 3-phosphate. D-Glyceraldehyde 3-phosphate <=> Glycerone phosphate (R01015, EC 5.3.1.1). Catalysed by triosephosphate isomerase (TIM): 138052061.
Step 6: D-Glyceraldehyde 3-phosphate <=> 3-Phospho-D-glyceroyl phosphate. D-Glyceraldehyde 3-phosphate + Orthophosphate + NAD+ <=> 3-Phospho-D-glyceroyl phosphate + NADH + H+ (R01061, EC 1.2.1.12). Catalysed by glyceraldehyde 3-phosphate dehydrogenase (phosphorylating): 138051327.
Step 7: 3-Phospho-D-glyceroyl phosphate <=> 3-Phospho-D-glycerate. ATP + 3-Phospho-D-glycerate <=> ADP + 3-Phospho-D-glyceroyl phosphate (R01512, EC 2.7.2.3). Catalysed by phosphoglycerate kinase: 138024784.
Step 8: 3-Phospho-D-glycerate <=> 2-Phospho-D-glycerate. 2-Phospho-D-glycerate <=> 3-Phospho-D-glycerate (R01518, EC 5.4.2.12). Catalysed by 2,3-bisphosphoglycerate-independent phosphoglycerate mutase: 138044035.
Step 9: 2-Phospho-D-glycerate <=> Phosphoenolpyruvate. 2-Phospho-D-glycerate <=> Phosphoenolpyruvate + H2O (R00658, EC 4.2.1.11). Catalysed by enolase 1/2/3: 138051500; enolase 4: 138043649.
Step 10: Phosphoenolpyruvate => Pyruvate. ATP + Pyruvate <=> ADP + Phosphoenolpyruvate (R00200, EC 2.7.1.40). Catalysed by pyruvate kinase: 138041936.

[Reaction sequence 2]
Step 1: Oxaloacetate => Phosphoenolpyruvate. GTP + Oxaloacetate <=> GDP + Phosphoenolpyruvate + CO2 (R00431, EC 4.1.1.32). Catalysed by phosphoenolpyruvate carboxykinase (GTP): 138021826, 138022073. Alternatively: ITP + Oxaloacetate <=> IDP + Phosphoenolpyruvate + CO2 (R00726, EC 4.1.1.32). Catalysed by phosphoenolpyruvate carboxykinase (GTP): 138021826, 138022073.
Step 2: Phosphoenolpyruvate <=> 2-Phospho-D-glycerate. Reaction R00658 (138051500, 138043649), as in step 9 of reaction sequence 1.
Step 3: 2-Phospho-D-glycerate <=> 3-Phospho-D-glycerate. Reaction R01518 (138044035), as in step 8 of reaction sequence 1.
Step 4: 3-Phospho-D-glycerate <=> 3-Phospho-D-glyceroyl phosphate. Reaction R01512 (138024784), as in step 7 of reaction sequence 1.
Step 5: 3-Phospho-D-glyceroyl phosphate <=> D-Glyceraldehyde 3-phosphate. Reaction R01061 (138051327), as in step 6 of reaction sequence 1.
Step 6: D-Glyceraldehyde 3-phosphate <=> Glycerone phosphate. Reaction R01015 (138052061), as in step 5 of reaction sequence 1.
Step 7: Glycerone phosphate + D-Glyceraldehyde 3-phosphate <=> D-Fructose 1,6-bisphosphate. Reaction R01068 (138045941), as in step 4 of reaction sequence 1.
Step 8: D-Fructose 1,6-bisphosphate => D-Fructose 6-phosphate. D-Fructose 1,6-bisphosphate + H2O <=> D-Fructose 6-phosphate + Orthophosphate (R00762, EC 3.1.3.11). Catalysed by fructose-1,6-bisphosphatase I: 138039259.

[Reaction sequence 3]
Step 1: Pyruvate + Thiamin diphosphate => 2-(alpha-Hydroxyethyl)thiamine diphosphate. Pyruvate + Thiamin diphosphate <=> 2-(alpha-Hydroxyethyl)thiamine diphosphate + CO2 (R00014, EC 1.2.4.1). Catalysed by pyruvate dehydrogenase E1 component subunit alpha: 138052889; pyruvate dehydrogenase E1 component subunit beta: 138043847.
Step 2: 2-(alpha-Hydroxyethyl)thiamine diphosphate + Enzyme N6-(lipoyl)lysine <=> [Dihydrolipoyllysine-residue acetyltransferase] S-acetyldihydrolipoyllysine + Thiamin diphosphate (R03270, EC 1.2.4.1). Catalysed by pyruvate dehydrogenase E1 component subunit alpha: 138052889; pyruvate dehydrogenase E1 component subunit beta: 138043847.
Step 3: [Dihydrolipoyllysine-residue acetyltransferase] S-acetyldihydrolipoyllysine <=> Acetyl-CoA + Enzyme N6-(dihydrolipoyl)lysine. Acetyl-CoA + Enzyme N6-(dihydrolipoyl)lysine <=> CoA + [Dihydrolipoyllysine-residue acetyltransferase] S-acetyldihydrolipoyllysine (R02569, EC 2.3.1.12). Catalysed by pyruvate dehydrogenase E2 component (dihydrolipoyllysine-residue acetyltransferase): 138032680.
* Alternative to steps 1-3: Pyruvate => Acetyl-CoA. Pyruvate + CoA + NAD+ <=> Acetyl-CoA + CO2 + NADH + H+ (R00209, EC 1.2.1.104). Catalysed by pyruvate dehydrogenase E1 component subunit alpha: 138052889; pyruvate dehydrogenase E1 component subunit beta: 138043847; dihydrolipoyl dehydrogenase: 138014980; pyruvate dehydrogenase E2 component (dihydrolipoyllysine-residue acetyltransferase): 138032680.
Step 4: Enzyme N6-(dihydrolipoyl)lysine <=> Enzyme N6-(lipoyl)lysine. Enzyme N6-(dihydrolipoyl)lysine + NAD+ <=> Enzyme N6-(lipoyl)lysine + NADH + H+ (R07618, EC 1.8.1.4). Catalysed by dihydrolipoyl dehydrogenase: 138014980.

[Further reactions]
* alpha-D-Glucose <=> beta-D-Glucose (R01602, EC 5.1.3.3). Catalysed by aldose 1-epimerase: 138026841.
* beta-D-Glucose => beta-D-Glucose 6-phosphate. ATP + beta-D-Glucose <=> ADP + beta-D-Glucose 6-phosphate (R01600, EC 2.7.1.1). Catalysed by hexokinase: 138044115.
* beta-D-Glucose <=> beta-D-Glucose 6-phosphate. beta-D-Glucose + ADP <=> beta-D-Glucose 6-phosphate + AMP (R09086, EC 2.7.1.147). Catalysed by ADP-dependent glucokinase: 138059209, 138060373.
* alpha-D-Glucose 6-phosphate <=> beta-D-Glucose 6-phosphate (R02739, EC 5.1.3.15, 5.3.1.9). Catalysed by glucose-6-phosphate 1-epimerase: 138038316; glucose-6-phosphate isomerase: 138018534.
* alpha-D-Glucose 6-phosphate <=> beta-D-Fructose 6-phosphate (R02740, EC 5.3.1.9). Catalysed by glucose-6-phosphate isomerase: 138018534.
* 2,3-Bisphospho-D-glycerate => 2-Phospho-D-glycerate. 2,3-Bisphospho-D-glycerate + H2O <=> 2-Phospho-D-glycerate + Orthophosphate (R09532, EC 3.1.3.80). Catalysed by multiple inositol-polyphosphate phosphatase / 2,3-bisphosphoglycerate 3-phosphatase: 138026194, 138026326, 138060810.
* Acetate => Acetyl-CoA. ATP + Acetate + CoA <=> AMP + Diphosphate + Acetyl-CoA (R00235, EC 6.2.1.1). Catalysed by acetyl-CoA synthetase: 138026878, 138045201.
* Acetaldehyde <=> Acetate. Acetaldehyde + NAD+ + H2O <=> Acetate + NADH + H+ (R00710, EC 1.2.1.3). Catalysed by aldehyde dehydrogenase (NAD+): 138015348, 138021933, 138034278; aldehyde dehydrogenase family 9 member A1: 138021286; aldehyde dehydrogenase family 7 member A1: 138039258.
* (S)-Lactate <=> Pyruvate. (S)-Lactate + NAD+ <=> Pyruvate + NADH + H+ (R00703, EC 1.1.1.27). Catalysed by L-lactate dehydrogenase: 138015995, 138016436.
* Ethanol <=> Acetaldehyde. Ethanol + NADP+ <=> Acetaldehyde + NADPH + H+ (R00746, EC 1.1.1.2). Catalysed by alcohol dehydrogenase (NADP+): 138025014, 138052912.
* Ethanol <=> Acetaldehyde. Ethanol + NAD+ <=> Acetaldehyde + NADH + H+ (R00754, EC 1.1.1.1). Catalysed by S-(hydroxymethyl)glutathione dehydrogenase / alcohol dehydrogenase: 138033829.
* D-Glucose 1-phosphate <=> alpha-D-Glucose 6-phosphate (R00959, EC 5.4.2.2). Catalysed by phosphoglucomutase: 138023690; phosphoglucomutase / phosphopentomutase: 138015682.

[Compounds on the reference map, across all species]
Pyruvate; Acetyl-CoA; D-Glucose; Acetate; Oxaloacetate; Thiamin diphosphate; Phosphoenolpyruvate; Acetaldehyde; D-Fructose 6-phosphate; D-Glucose 1-phosphate; Glycerone phosphate; D-Glyceraldehyde 3-phosphate; (S)-Lactate; 3-Phospho-D-glycerate; beta-D-Glucose; 3-Phospho-D-glyceroyl phosphate; alpha-D-Glucose; D-Fructose 1,6-bisphosphate; Ethanol; 2-Phospho-D-glycerate; alpha-D-Glucose 6-phosphate; 2,3-Bisphospho-D-glycerate; beta-D-Glucose 6-phosphate; Salicin; 2-(alpha-Hydroxyethyl)thiamine diphosphate; Arbutin; Arbutin 6-phosphate; Salicin 6-phosphate; Enzyme N6-(lipoyl)lysine; Enzyme N6-(dihydrolipoyl)lysine; [Dihydrolipoyllysine-residue acetyltransferase] S-acetyldihydrolipoyllysine

The pathway described above: Glycolysis / Gluconeogenesis - Montipora capricornis (leaf plate montipora)
KEGG pathway mcaz00010
Class: Metabolism > Carbohydrate metabolism

Glycolysis is the process of converting glucose into pyruvate and generating small amounts of ATP (energy) and NADH (reducing power). It is a central pathway that produces important precursor metabolites: six-carbon compounds of glucose-6P and fructose-6P and three-carbon compounds of glycerone-P, glyceraldehyde-3P, glycerate-3P, phosphoenolpyruvate, and pyruvate. Acetyl-CoA, another important precursor metabolite, is produced by oxidative decarboxylation of pyruvate. When the enzyme genes of this pathway are examined in completely sequenced genomes, the reaction steps of three-carbon compounds from glycerone-P to pyruvate form a conserved core module, which is found in almost all organisms and which sometimes contains operon structures in bacterial genomes. Gluconeogenesis is a synthesis pathway of glucose from noncarbohydrate precursors. It is essentially a reversal of glycolysis with minor variations of alternative paths.

[Modules complete in this genome]
* Glycolysis, core module involving three-carbon compounds (M00002)
* Gluconeogenesis, oxaloacetate => fructose-6P (M00003)
* Glycolysis (Embden-Meyerhof pathway), glucose => pyruvate (M00001)
* Pyruvate oxidation, pyruvate => acetyl-CoA (M00307)

[Related pathways]
* Citrate cycle (TCA cycle); Pentose phosphate pathway; Starch and sucrose metabolism; Pyruvate metabolism; Propanoate metabolism
